Reactions with no subsystem in Algicola sagamiensis DSM 14643
Subsystem of EMBL GEMs Algicola sagamiensis DSM 14643, a genome-scale metabolic model of Algicola sagamiensis DSM 14643. It holds 17 reactions and 14 genes.

- H+ + NADH + Ammonium + Pyruvate → L-Alanine + H2O + NAD+ in the cytosol. L-alanine dehydrogenase (EC 1.4.1.1), encoded by WP_018691963.1.
- 0.000215957 10-Formyltetrahydrofolate + 0.497466 L-Alanine + 0.000215957 S-Adenosyl-L-methionine + 0.286451 L-Arginine + 0.233442 L-Asparagine + 0.233442 L-Aspartate + 52.4155 ATP + 0.00504062 Calcium + 0.00504062 Chloride + 0.000557809 CoA + 9.68419e-05 Co2+ + 0.129292 CTP + 0.000686609 Cu2+ + 0.0886878 L-Cysteine + 0.0253397 DATP + 0.0261638 DCTP + 0.0261638 DGTP + 0.0253397 DTTP + 0.000215957 FAD + 0.00650293 Fe2+ + 0.00756142 Fe3+ + 0.254849 L-Glutamine + 0.254849 L-Glutamate + 0.59329 Glycine + 0.208303 GTP + 47.0666 H2O + 0.0917461 L-Histidine + 0.281354 L-Isoleucine + 0.189029 Potassium + 0.436303 L-Leucine + 0.332324 L-Lysine + 0.148832 L-Methionine + 0.00840103 Magnesium + 0.000215957 5,10-Methylenetetrahydrofolate + 0.000669178 Mn2+ + 9.68419e-05 Menaquinol 8 + 0.00177318 NAD+ + 0.000432883 NADP+ + 0.179414 L-Phenylalanine + 0.214074 L-Proline + 0.000215957 Pyridoxal 5'-phosphate + 0.000215957 Riboflavin + 0.208977 L-Serine + 0.004201 Sulfate + 0.000215957 5,6,7,8-Tetrahydrofolate + 0.000215957 Thiamine diphosphate + 0.245675 L-Threonine + 0.0550478 L-Tryptophan + 0.133541 L-Tyrosine + 0.0968419 Undecaprenyl-diphospho-N-acetylmuramoyl-(N-acetylglucosamine)-L-ala-D-glu-meso-2,6-diaminopimeloyl-D-ala-D-ala + 0.139553 UTP + 0.409798 L-Valine + 0.000330231 Zinc → 52.2462 ADP + 52.2462 H+ + 52.242 Phosphate + 0.749462 Diphosphate in the cytosol. Biomass reaction, no gene assigned.
- NAD+ + 1-Propanol ⇌ H+ + NADH + Propanal in the cytosol. Alcohol dehydrogenase (propanol) (EC 1.1.1.202), encoded by WP_018691433.1.
- (S)-3-Hydroxydodecanoyl-CoA ⇌ H2O + Trans Dodec 2 enoyl CoA in the cytosol. 3 hydroxyacyl CoA dehydratase  3 hydroxydodecanoyl CoA, encoded by WP_018692067.1.
- Reduced FMN + NADP+ → FMN + H+ + NADPH in the cytosol. NAD(P)H-flavin oxidoreductase (EC 1.5.1.39), encoded by WP_018690901.1.
- Glutaredoxin (oxidized) + 2 Reduced glutathione → Glutaredoxin (reduced) + Oxidized glutathione in the cytosol. Glutaredoxin reductase (EC 1.8.4.2), encoded by WP_018691556.1 or WP_018692075.1 or WP_018692809.1 or WP_018693519.1.
- Oxidized glutathione + 2 H2O ⇌ 2 Reduced glutathione + Hydrogen peroxide in the extracellular space. Glutathione peroxidase, encoded by WP_018690861.1.
- (S)-2-Acetolactate + H+ + NADPH → (R)-2,3-Dihydroxy-3-methylbutanoate + NADP+ in the cytosol. Acetohydroxy acid isomeroreductase (EC 1.1.1.86), encoded by WP_026318123.1.
- 3-Oxohexanoyl-CoA + CoA → Acetyl-CoA + Butanoyl-CoA in the cytosol. 3-ketoacyl-CoA thiolase (EC 2.3.1.9), encoded by WP_018690655.1 or WP_018690751.1 or WP_026318111.1.
- Acetoacetyl-CoA + Acetyl-CoA + H2O → CoA + H+ + Hydroxymethylglutaryl CoA in the cytosol. Hydroxymethylglutaryl CoA synthase (ir) (EC 2.3.3.10), no gene assigned.
- CoA + Pyruvate + Ferredoxin (oxidized form 4:2) ⇌ Acetyl-CoA + CO2 + H+ + Ferredoxin (reduced form 4:2) in the cytosol. Pyruvate synthase, no gene assigned.
- 3-Oxooctanoyl-CoA + CoA → Acetyl-CoA + Hexanoyl-CoA (n-C6:0CoA) in the cytosol. 3-ketoacyl-CoA thiolase (EC 2.3.1.9), encoded by WP_018690751.1 or WP_026318111.1.
- 3-Oxodecanoyl-CoA + CoA → Acetyl-CoA + Octanoyl-CoA (n-C8:0CoA) in the cytosol. 3-ketoacyl-CoA thiolase (EC 2.3.1.9), encoded by WP_018690751.1 or WP_026318111.1.
- 3-Oxododecanoyl-CoA + CoA → Acetyl-CoA + Decanoyl-CoA (n-C10:0CoA) in the cytosol. 3-ketoacyl-CoA thiolase (EC 2.3.1.9), encoded by WP_018690751.1 or WP_026318111.1.
- 3-Oxotetradecanoyl-CoA + CoA → Acetyl-CoA + Dodecanoyl-CoA (n-C12:0CoA) in the cytosol. 3-ketoacyl-CoA thiolase (EC 2.3.1.9), encoded by WP_018690751.1 or WP_026318111.1.
- 3-Oxohexadecanoyl-CoA + CoA → Acetyl-CoA + Tetradecanoyl-CoA (n-C14:0CoA) in the cytosol. 3-ketoacyl-CoA thiolase (EC 2.3.1.9), encoded by WP_018690751.1 or WP_026318111.1.
- L-Glutamate + N-Succinyl-2-L-amino-6-oxoheptanedioate → 2-Oxoglutarate + N-Succinyl-LL-2,6-diaminoheptanedioate in the cytosol. Succinyldiaminopimelate transaminase (EC 2.6.1.17), encoded by WP_018693913.1.

Genes: WP_018691963.1, WP_018691433.1, WP_018692067.1, WP_018690901.1, WP_018691556.1, WP_018692075.1, WP_018692809.1, WP_018693519.1, WP_018690861.1, WP_026318123.1, WP_018690655.1, WP_018690751.1, WP_026318111.1, WP_018693913.1